L-alanine degradation via transaminase pathway in Sphaeramia orbicularis

Class: Amino-acid degradation. Proteins placed by automatic annotation (unreviewed entries).

Sub-pathway: pyruvate from L-alanine
Step 1 of 1: alanine transaminase (EC 2.6.1.2). Genes: LOC115437373 (A0A672YSX4), LOC115416115 (A0A672ZSE1), si:ch211-217a12.1 (A0A673B9H2), gpt (A0A673BQ02)
  L-alanine + 2-oxoglutarate = pyruvate + L-glutamate [RHEA:19453]
